FAD biosynthesis in Actinomadura coerulea

Class: Cofactor biosynthesis. Proteins placed by automatic annotation (unreviewed entries).

Sub-pathway: FAD from FMN
Step 1 of 1: FAD synthase (EC 2.7.7.2); riboflavin kinase (EC 2.7.1.26). Genes: BKA00_000267 (A0A7X0FTD2)
  FMN + ATP + H(+) = FAD + diphosphate [RHEA:17237]
  riboflavin + ATP = FMN + ADP + H(+) [RHEA:14357]
